A KEGG organism pathway
Organism: Manis javanica (Malayan pangolin) (Eukaryotes > Animals > Mammals > Pholidota)
Genes are placed on KEGG's reference pathway by orthology. The organism may not use every step.

Reaction sequence 1
(1) N-Acylsphingosine => Galactosylceramide. UDP-alpha-D-galactose + N-Acylsphingosine <=> UDP + Galactosylceramide (R01500, EC 2.4.1.47). Catalysed by ceramide galactosyltransferase: UGT8 (108409879).
(2) Galactosylceramide => Sulfatide. 3'-Phosphoadenylyl sulfate + Galactosylceramide <=> Adenosine 3',5'-bisphosphate + Sulfatide (R04017, EC 2.8.2.11). Catalysed by galactosylceramide sulfotransferase: GAL3ST1 (108396873).
(3) New starting compound: 1-Alkyl-2-acylglycerol => Galactosyl-1-alkyl-2-acylglycerol. 1-Alkyl-2-acylglycerol + UDP-alpha-D-galactose <=> Galactosyl-1-alkyl-2-acylglycerol + UDP (R10804, EC 2.4.1.47). Catalysed by ceramide galactosyltransferase: UGT8.
(4) Galactosyl-1-alkyl-2-acylglycerol => Seminolipid. 3'-Phosphoadenylyl sulfate + Galactosyl-1-alkyl-2-acylglycerol <=> Adenosine 3',5'-bisphosphate + Seminolipid (R10805, EC 2.8.2.11). Catalysed by galactosylceramide sulfotransferase: GAL3ST1.

Further reactions
- 1-(1-Alkenyl)-sn-glycero-3-phosphocholine => sn-Glycero-3-phosphocholine. 1-(1-Alkenyl)-sn-glycero-3-phosphocholine + H2O <=> Aldehyde + sn-Glycero-3-phosphocholine (R02745, EC 3.3.2.2). Catalysed by alkenylglycerophosphocholine hydrolase: TMEM86B (108388698), TMEM86A (108389583).
- sn-Glycero-3-phosphoethanolamine => 1-(1-Alkenyl)-sn-glycero-3-phosphoethanolamine. 1-(1-Alkenyl)-sn-glycero-3-phosphoethanolamine + H2O <=> Aldehyde + sn-Glycero-3-phosphoethanolamine (R03415, EC 3.3.2.2). Catalysed by alkenylglycerophosphocholine hydrolase: TMEM86B, TMEM86A.
- 1-(1-Alkenyl)-sn-glycero-3-phosphoethanolamine => O-1-Alk-1-enyl-2-acyl-sn-glycero-3-phosphoethanolamine. Acyl-CoA + 1-(1-Alkenyl)-sn-glycero-3-phosphoethanolamine <=> CoA + O-1-Alk-1-enyl-2-acyl-sn-glycero-3-phosphoethanolamine (R04413, EC 2.3.1.121). Catalysed by lysophospholipid acyltransferase: LPCAT4 (108387567).
- O-1-Alk-1-enyl-2-acyl-sn-glycero-3-phosphoethanolamine => 1-(1-Alkenyl)-sn-glycero-3-phosphoethanolamine. O-1-Alk-1-enyl-2-acyl-sn-glycero-3-phosphoethanolamine + H2O <=> 1-(1-Alkenyl)-sn-glycero-3-phosphoethanolamine + Carboxylate (R07379, EC 3.1.1.4). Catalysed by secretory phospholipase A2: PLA2G3 (108386410), 108387961, PLA2G12B (108394929), PLA2G12A (108397534), PLA2G1B (108397693), PLA2G2F (108398626), PLA2G2D (108398628), PLA2G5 (108398633), PLA2G2C (108398634), PLA2G2E (108406034); phospholipase B1, membrane-associated: PLB1 (108407320); cytosolic phospholipase A2: PLA2G4D (108385404), PLA2G4B (108385409), PLA2G4E (108385414), PLA2G4F (108402518), PLA2G4A (108410188); calcium-independent phospholipase A2: PLA2G6 (108392650); HRAS-like suppressor 3: PLAAT3 (108393922).
- 1-(1-Alkenyl)-sn-glycero-3-phosphoethanolamine => 1-(1-Alkenyl)-sn-glycerol. 1-(1-Alkenyl)-sn-glycero-3-phosphoethanolamine + H2O <=> 1-(1-Alkenyl)-sn-glycerol + Ethanolamine phosphate (R07380, EC 3.1.4.-). Catalysed by ectonucleotide pyrophosphatase/phosphodiesterase family member 6: ENPP6 (108406211).
- 1-(1-Alkenyl)-sn-glycero-3-phosphoethanolamine => 1-(1-Alkenyl)-sn-glycero-3-phosphate. 1-(1-Alkenyl)-sn-glycero-3-phosphoethanolamine + H2O <=> 1-(1-Alkenyl)-sn-glycero-3-phosphate + Ethanolamine (R07388, EC 3.1.4.39). Catalysed by ectonucleotide pyrophosphatase/phosphodiesterase family member 2: ENPP2 (108386134); lysophospholipase D: GDPD3 (108398458), GDPD1 (108398507).
- O-1-Alk-1-enyl-2-acyl-sn-glycero-3-phosphoethanolamine <=> 1-Alkenyl-2-acylglycerol. O-1-Alk-1-enyl-2-acyl-sn-glycero-3-phosphoethanolamine + CMP <=> 1-Alkenyl-2-acylglycerol + CDP-ethanolamine (R07384, EC 2.7.8.1). Catalysed by ethanolaminephosphotransferase: SELENOI (108398036); choline/ethanolamine phosphotransferase: CEPT1 (108391619).
- O-1-Alk-1-enyl-2-acyl-sn-glycero-3-phosphoethanolamine => 2-Acyl-1-(1-alkenyl)-sn-glycero-3-phosphate. O-1-Alk-1-enyl-2-acyl-sn-glycero-3-phosphoethanolamine + H2O <=> 2-Acyl-1-(1-alkenyl)-sn-glycero-3-phosphate + Ethanolamine (R07385, EC 3.1.4.4). Catalysed by phospholipase D1/2: PLD2 (108403340), PLD1 (108404196); phospholipase D3/4: PLD4 (108393779), PLD3 (108404842).
- 1-Alkyl-2-acetyl-sn-glycerol => 2-Acetyl-1-alkyl-sn-glycero-3-phosphocholine. CDP-choline + 1-Alkyl-2-acetyl-sn-glycerol <=> CMP + 2-Acetyl-1-alkyl-sn-glycero-3-phosphocholine (R04321, EC 2.7.8.2). Catalysed by diacylglycerol cholinephosphotransferase: CHPT1 (108400202); choline/ethanolamine phosphotransferase: CEPT1.
- 2-Acetyl-1-alkyl-sn-glycero-3-phosphocholine => 1-Organyl-2-lyso-sn-glycero-3-phosphocholine. 2-Acetyl-1-alkyl-sn-glycero-3-phosphocholine + H2O <=> 1-Organyl-2-lyso-sn-glycero-3-phosphocholine + Acetate (R04452, EC 3.1.1.47). Catalysed by platelet-activating factor acetylhydrolase: PLA2G7 (108384816), PAFAH2 (108398775); platelet-activating factor acetylhydrolase IB subunit alpha: PAFAH1B1 (108395035); platelet-activating factor acetylhydrolase IB subunit beta/gamma: PAFAH1B2 (108389746), PAFAH1B3 (108393507).
- 1-Organyl-2-lyso-sn-glycero-3-phosphocholine => 2-Acetyl-1-alkyl-sn-glycero-3-phosphocholine. Acetyl-CoA + 1-Organyl-2-lyso-sn-glycero-3-phosphocholine <=> CoA + 2-Acetyl-1-alkyl-sn-glycero-3-phosphocholine (R03437, EC 2.3.1.67). Catalysed by lysophosphatidylcholine acyltransferase / lyso-PAF acetyltransferase: LPCAT2 (108387906), 108395302, LPCAT1 (108400618); lysophospholipid acyltransferase: LPCAT4.
- 1-Organyl-2-lyso-sn-glycero-3-phosphocholine => 1-Radyl-2-acyl-sn-glycero-3-phosphocholine. Acyl-CoA + 1-Organyl-2-lyso-sn-glycero-3-phosphocholine <=> CoA + 1-Radyl-2-acyl-sn-glycero-3-phosphocholine (R03438, EC 2.3.1.23). Catalysed by lysophosphatidylcholine acyltransferase / lyso-PAF acetyltransferase: LPCAT2, 108395302, LPCAT1.
- 1-Radyl-2-acyl-sn-glycero-3-phosphocholine => 1-Organyl-2-lyso-sn-glycero-3-phosphocholine. 1-Radyl-2-acyl-sn-glycero-3-phosphocholine + H2O <=> 1-Organyl-2-lyso-sn-glycero-3-phosphocholine + Carboxylate (R07387, EC 3.1.1.4). Catalysed by secretory phospholipase A2: PLA2G3, 108387961, PLA2G12B, PLA2G12A, PLA2G1B, PLA2G2F, PLA2G2D, PLA2G5, PLA2G2C, PLA2G2E; phospholipase B1, membrane-associated: PLB1; cytosolic phospholipase A2: PLA2G4D, PLA2G4B, PLA2G4E, PLA2G4F, PLA2G4A; calcium-independent phospholipase A2: PLA2G6; HRAS-like suppressor 3: PLAAT3.
- 2-Acyl-1-alkyl-sn-glycero-3-phosphate => 1-Alkyl-2-acylglycerol. 2-Acyl-1-alkyl-sn-glycero-3-phosphate + H2O <=> 1-Alkyl-2-acylglycerol + Orthophosphate (R04162, EC 3.1.3.4). Catalysed by phospholipid phosphatase: PLPP1 (108384186), PLPP2 (108391746), PLPP3 (108391870).
- 1-Alkyl-2-acylglycerol => 1-Alkyl-2-acylglycerophosphoethanolamine. CDP-ethanolamine + 1-Alkyl-2-acylglycerol <=> CMP + 1-Alkyl-2-acylglycerophosphoethanolamine (R06364, EC 2.7.8.1). Catalysed by ethanolaminephosphotransferase: SELENOI; choline/ethanolamine phosphotransferase: CEPT1.
- 1-Alkyl-2-acylglycerophosphoethanolamine => O-1-Alk-1-enyl-2-acyl-sn-glycero-3-phosphoethanolamine. 1-Alkyl-2-acylglycerophosphoethanolamine + 2 Ferrocytochrome b5 + Oxygen + 2 H+ <=> O-1-Alk-1-enyl-2-acyl-sn-glycero-3-phosphoethanolamine + 2 Ferricytochrome b5 + 2 H2O (R04571, EC 1.14.19.77). Catalysed by plasmanylethanolamine desaturase: 108391990.
- 1-Alkyl-2-acylglycerol => 1-Radyl-2-acyl-sn-glycero-3-phosphocholine. 1-Alkyl-2-acylglycerol + CDP-choline <=> 1-Radyl-2-acyl-sn-glycero-3-phosphocholine + CMP (R07389, EC 2.7.8.2). Catalysed by diacylglycerol cholinephosphotransferase: CHPT1; choline/ethanolamine phosphotransferase: CEPT1.
- Acylglycerone phosphate => O-Alkylglycerone phosphate. Acylglycerone phosphate + Long-chain alcohol <=> O-Alkylglycerone phosphate + Long-chain acid anion (R04311, EC 2.5.1.26). Catalysed by alkyldihydroxyacetonephosphate synthase: AGPS (108391678).

Name of this pathway: Ether lipid metabolism - Manis javanica (Malayan pangolin)
KEGG pathway mjv00565
Class: Metabolism > Lipid metabolism

Modules complete in this genome
- Sulfoglycolipids biosynthesis, ceramide/1-alkyl-2-acylglycerol => sulfatide/seminolipid (M00067)
